Organism: Drosophila melanogaster
EC: 1.14.99.-

Reactions catalysed
3β,5β-Ketotriol => 2-Deoxyecdysone
2,22-Dideoxy-3-dehydroecdysone => 3-Dehydro-2-deoxyecdysone

Function
Required for CNS development; negatively regulates glial cell division in the embryonic midline. Involved in the metabolism of insect hormones; responsible for ecdysteroid C22-hydroxylase activity. May be involved in the breakdown of synthetic insecticides.

Enzyme or complex: Ecdysteroid 22-hydroxylase (Cytochrome P450 302a1, mitochondrial, dib, UniProt Q9NGX9)